Gluconeogenesis in Amphritea japonica ATCC BAA-1530

Class: Carbohydrate biosynthesis. Proteins placed by automatic annotation (unreviewed entries).

Member: pyruvate, water dikinase (EC 2.7.9.2). Genes: pps (AMJAP_1577, A0A7R6PGQ6)
  pyruvate + ATP + H2O = phosphoenolpyruvate + AMP + phosphate + 2 H(+) [RHEA:11364]
Member: glucose-6-phosphate isomerase (EC 5.3.1.9). Genes: pgi (AMJAP_0872, A0A7R6SRP2)
  alpha-D-glucose 6-phosphate = beta-D-fructose 6-phosphate [RHEA:11816]
Member: triose-phosphate isomerase (EC 5.3.1.1). Genes: tpiA (AMJAP_3120, A0A7R6SUH1)
  D-glyceraldehyde 3-phosphate = dihydroxyacetone phosphate [RHEA:18585]
Member: phosphoenolpyruvate carboxykinase (ATP) (EC 4.1.1.49). Genes: pckA (AMJAP_3250, A0A7R6SU08)
  oxaloacetate + ATP = phosphoenolpyruvate + ADP + CO2 [RHEA:18617]
